Pathway: Exopolysaccharide biosynthesis - Caldicellulosiruptor obsidiansis
KEGG pathway cob00543
Organism: Caldicellulosiruptor obsidiansis (Prokaryotes > Bacteria > other Bacillota > Caldicellulosiruptor)
Derived from the reference map by orthology, which does not show that the pathway is active here.
Class: Metabolism > Glycan biosynthesis and metabolism

## Genes
* COB47_0959: glycosyl transferase group 1 [K20999]
* COB47_0404: glycosyl transferase family 2 [K11936; EC 2.4.1.-]
* COB47_2027: serine O-acetyltransferase [K00640; EC 2.3.1.30]
